One subsystem of Gut microbiome atlas model msp_1644, a genome-scale metabolic model of unclassified Ruminococcaceae (metagenomic species pangenome msp_1644): 30 reactions.
The model file names no subsystems; reactions are grouped by the subsystem or pathway that their identifiers have in BiGG, VMH, KEGG or MetaCyc, so a group may be only a fragment of its pathway.

1. ATP:CMP phosphotransferase, EC 2.7.4.14
   ATP + CMP ⇌ ADP + CDP  (cytosol)

2. ATP:cytidine 5'-phosphotransferase, EC 2.7.1.48
   ATP + Cytidine → ADP + CMP  (cytosol)

3. UTP:cytidine 5'-phosphotransferase, EC 2.7.1.48
   UTP + Cytidine → UDP + CMP  (cytosol)

4. GTP:cytidine 5'-phosphotransferase, EC 2.7.1.48
   GTP + Cytidine → GDP + CMP  (cytosol)

5. UTP:ammonia ligase(ADP-forming), EC 6.3.4.2
   ATP + NH3 + UTP ⇌ ADP + Phosphate + CTP + 2 H+  (cytosol)

6. UTP:ammonia ligase(ADP-forming), EC 6.3.4.2
   H2O + ATP + L-Glutamine + UTP → ADP + Phosphate + L-Glutamate + CTP + 2 H+  (cytosol)

7. Carbon-dioxide:L-glutamine amido-ligase (ADP-forming,, EC 6.3.5.5
   H2O + 2 ATP + L-Glutamine + H2CO3 → 2 ADP + Phosphate + L-Glutamate + H+ + Carbamoylphosphate  (cytosol)

8. Carbamoyl-phosphate:L-aspartate carbamoyltransferase, EC 2.1.3.2
   L-Aspartate + Carbamoylphosphate → Phosphate + 2 H+ + N-Carbamoyl-L-aspartate  (cytosol)

9. ITP:cytidine 5'-phosphotransferase, EC 2.7.1.48
   ITP + Cytidine → CMP + IDP  (cytosol)

10. ATP:uridine 5'-phosphotransferase, EC 2.7.1.48
   ATP + Uridine → ADP + UMP  (cytosol)

11. ATP:nucleoside-phosphate phosphotransferase, EC 2.7.4.4, 2.7.4.14, 2.7.4.22, 2.7.4.-
   ATP + UMP ⇌ ADP + UDP  (cytosol)

12. Orotidine-5'-phosphate carboxy-lyase, EC 4.1.1.23
   H+ + Orotidylic acid ⇌ CO2 + UMP  (cytosol)

13. UTP:uridine 5'-phosphotransferase, EC 2.7.1.48
   UTP + Uridine → UDP + UMP  (cytosol)

14. GTP:uridine 5'-phosphotransferase, EC 2.7.1.48
   GTP + Uridine → GDP + UMP  (cytosol)

15. ITP:uridine 5'-phosphotransferase, EC 2.7.1.48
   ITP + Uridine → IDP + UMP  (cytosol)

16. Thymidine:orthophosphate deoxyribosyltransferase, EC 2.4.2.4
   Phosphate + H+ + Thymidine ⇌ Thymine + deoxyribose-1-phosphate  (cytosol)

17. deoxyuridine:orthophosphate 2-deoxy-D-ribosyltransferase, EC 2.4.2.1, 2.4.2.4, 2.4.2.23, 2.4.2.2
   Phosphate + H+ + Deoxyuridine ⇌ Uracil + deoxyribose-1-phosphate  (cytosol)

18. UMP:pyrophosphate phosphoribosyltransferase, EC 2.4.2.9
   Uracil + PRPP → PPi + UMP  (cytosol)

19. Uridine:orthophosphate ribosyltransferase, EC 2.4.2.2, 2.4.2.3
   Phosphate + H+ + Uridine ⇌ Uracil + Ribose 1-phosphate  (cytosol)

20. Cytidine:orthophosphate alpha-D-ribosyltransferase, EC 2.4.2.2
   Phosphate + H+ + Cytidine ⇌ Cytosine + Ribose 1-phosphate  (cytosol)

21. (S)-Dihydroorotate:(acceptor) oxidoreductase, EC 1.3.1.14, 1.3.99.11, 1.3.3.2
   NADH + H+ + Orotate → NAD + S-Dihydroorotate  (cytosol)

22. dGTP:uridine 5'-phosphotransferase, EC 2.7.1.48
   dGTP + Uridine → UMP + dGDP  (cytosol)

23. dGTP:cytidine 5'-phosphotransferase, EC 2.7.1.48
   dGTP + Cytidine → CMP + dGDP  (cytosol)

24. ATP:dTMP phosphotransferase, EC 2.7.4.12, 2.7.4.9
   ATP + dTMP ⇌ ADP + dTDP  (cytosol)

25. Ribonucleotide reductase: UTP, EC 1.17.4.2
   UTP + trdrd → H2O + dUTP + trdox  (cytosol)

26. dUTP nucleotidohydrolase, EC 3.6.1.19, 3.6.1.23
   H2O + dUTP → PPi + dUMP  (cytosol)

27. 5'-nucleotidase (dUMP), EC 3.1.3.5, 3.1.3.5
   H2O + dUMP → Phosphate + H+ + Deoxyuridine  (cytosol)

28. ATP:deoxyuridine 5'-phosphotransferase, EC 2.7.1.21
   ATP + Deoxyuridine → ADP + dUMP  (cytosol)

29. dUTP:uridine 5'-phosphotransferase, EC 2.7.1.48
   Uridine + dUTP → UMP + dUDP  (cytosol)

30. dUTP:cytidine 5'-phosphotransferase, EC 2.7.1.48
   dUTP + Cytidine → CMP + dUDP  (cytosol)

Subsystem: Pyrimidine metabolism